Organism: Cryobacterium melibiosiphilum. Proteins placed by automatic annotation (unreviewed entries).

Sub-pathway: 1-deoxy-D-xylulose 5-phosphate from D-glyceraldehyde 3-phosphate and pyruvate
Step 1 of 1: 1-deoxy-D-xylulose-5-phosphate synthase (EC 2.2.1.7). Genes: dxs (D6T64_07835, A0A3A5MVE1)
  D-glyceraldehyde 3-phosphate + pyruvate + H(+) = 1-deoxy-D-xylulose 5-phosphate + CO2 [RHEA:12605]

Pathway: 1-deoxy-D-xylulose 5-phosphate biosynthesis (metabolic intermediate biosynthesis) in Cryobacterium melibiosiphilum.
